A KEGG organism pathway
Organism: Rhipicephalus microplus (southern cattle tick) (Eukaryotes > Animals > other Arthropods > Chelicerates)
Derived from the reference map by orthology, which does not show that the pathway is active here.

Interactions and regulation (reference wiring, genes placed by orthology):
- Pex7 is linked to 119177144 [PEX5] (relation type not given).
- 119177144 [PEX5] is linked to Pex14 (relation type not given).
- Pex13 is linked to Pex14 (relation type not given).

Genes:
- Pex16 (119170791): peroxisomal membrane protein PEX16-like [K13335]
- 119172149: peroxisomal biogenesis factor 3-like [K13336]
- Pex19 (119171871): peroxisomal biogenesis factor 19-like [K13337]
- 119181383: ATP-binding cassette sub-family D member 3-like [K05677; EC 7.6.2.4]
- 119185123: LOW QUALITY PROTEIN: peroxisome assembly factor 2-like [K13339; EC 3.6.4.-]
- 119167286: peroxisome assembly factor 2-like isoform X1 [K13339; EC 3.6.4.-]
- Pex7 (119174914): peroxisomal targeting signal 2 receptor-like [K13341]
- 119177144: LOW QUALITY PROTEIN: peroxisomal targeting signal 1 receptor-like [K13342]
- Pex14 (119176191): peroxisomal membrane protein PEX14-like isoform X1 [K13343]
- Pex13 (119163426): probable peroxisomal membrane protein PEX13 [K13344]
- 119164065: LOW QUALITY PROTEIN: peroxisome assembly protein 12-like [K13345]
- 119174484: peroxisome biogenesis factor 10-like [K13346; EC 2.3.2.27]
- Pex2 (119175696): peroxisome biogenesis factor 2-like [K06664; EC 2.3.2.27, 2.3.2.36]
- 119170187: mpv17-like protein 2 [K13348]
- 119181360: mpv17-like protein 2 [K13348]
- 119164418: protein Mpv17-like [K13348]
- 119164419: protein Mpv17-like [K13348]
- 119165379: protein Mpv17-like [K13348]
- 119180330: mpv17-like protein isoform X1 [K13349]
- 119180371: mpv17-like protein [K13349]
- 119187945: peroxisomal membrane protein 11A-like [K13352]
- 119171661: peroxisomal membrane protein 11C-like [K13353]
- PMP34 (119170551): peroxisomal membrane protein PMP34-like [K13354]
- Hacl (119188213): LOW QUALITY PROTEIN: 2-hydroxyacyl-CoA lyase 1-like [K12261; EC 4.1.2.63]
- Amacr (119188303): LOW QUALITY PROTEIN: alpha-methylacyl-CoA racemase-like [K01796; EC 5.1.99.4]
- 119163333: probable phytanoyl-CoA dioxygenase isoform X1 [K00477; EC 1.14.11.18]
- 119163463: phytanoyl-CoA dioxygenase, peroxisomal-like isoform X1 [K00477; EC 1.14.11.18]
- ACOX1 (119174875): LOW QUALITY PROTEIN: peroxisomal acyl-coenzyme A oxidase 1-like [K00232; EC 1.3.3.6]
- 119177213: peroxisomal acyl-coenzyme A oxidase 3-like isoform X1 [K00232; EC 1.3.3.6]
- 119187775: non-specific lipid-transfer protein-like [K08764; EC 2.3.1.176]
- 119164114: delta(3,5)-Delta(2,4)-dienoyl-CoA isomerase, mitochondrial-like [K12663; EC 5.3.3.21]
- Abcd1 (119163566): ATP-binding cassette sub-family D member 1-like [K05676; EC 7.6.2.4]
- 119163840: LOW QUALITY PROTEIN: lysosomal cobalamin transporter ABCD4-like [K05678; EC 7.6.2.8]
- 119177803: lysosomal cobalamin transporter ABCD4-like [K05678; EC 7.6.2.8]
- 119161336: long-chain-fatty-acid--CoA ligase 5-like isoform X1 [K01897; EC 6.2.1.3]
- 119187864: long-chain-fatty-acid--CoA ligase 3-like [K01897; EC 6.2.1.3]
- 119188022: LOW QUALITY PROTEIN: long-chain-fatty-acid--CoA ligase 5-like [K01897; EC 6.2.1.3]
- 119166955: long-chain-fatty-acid--CoA ligase 3-like [K01897; EC 6.2.1.3]
- 119167092: long-chain-fatty-acid--CoA ligase 4-like [K01897; EC 6.2.1.3]
- 119167093: long-chain-fatty-acid--CoA ligase 4-like [K01897; EC 6.2.1.3]
- 119178553: long-chain-fatty-acid--CoA ligase 3-like [K01897; EC 6.2.1.3]
- 119168357: long-chain-fatty-acid--CoA ligase 4-like [K01897; EC 6.2.1.3]
- 119168360: long-chain-fatty-acid--CoA ligase 3-like [K01897; EC 6.2.1.3]
- 119170544: peroxisomal trans-2-enoyl-CoA reductase-like isoform X1 [K07753; EC 1.3.1.38]
- 119170546: peroxisomal trans-2-enoyl-CoA reductase-like [K07753; EC 1.3.1.38]
- 119164749: enoyl-CoA delta isomerase 2-like [K13239; EC 5.3.3.8]
- 119164152: nucleoside diphosphate-linked moiety X motif 19-like [K13355; EC 3.6.1.77]
- 119177083: nucleoside diphosphate-linked moiety X motif 19-like isoform X1 [K13355; EC 3.6.1.77]
- 119161136: carnitine O-acetyltransferase-like [K00624; EC 2.3.1.7]
- 119161979: carnitine O-acetyltransferase-like [K00624; EC 2.3.1.7]
- CROT (119178230): LOW QUALITY PROTEIN: peroxisomal carnitine O-octanoyltransferase-like [K05940; EC 2.3.1.137]
- 119174965: malonyl-CoA decarboxylase, mitochondrial-like [K01578; EC 4.1.1.9]
- Gnpat (119167375): dihydroxyacetone phosphate acyltransferase-like [K00649; EC 2.3.1.42]
- Agps (119180102): alkyldihydroxyacetonephosphate synthase, peroxisomal-like [K00803; EC 2.5.1.26]
- 119185721: alkyldihydroxyacetonephosphate synthase, peroxisomal-like [K00803; EC 2.5.1.26]
- 119179800: putative fatty acyl-CoA reductase CG5065 isoform X1 [K13356; EC 1.2.1.84]
- 119170393: fatty acyl-CoA reductase 1-like isoform X1 [K13356; EC 1.2.1.84]
- 119170474: fatty acyl-CoA reductase 1-like [K13356; EC 1.2.1.84]
- 119169118: fatty acyl-CoA reductase 1-like isoform X1 [K13356; EC 1.2.1.84]
- 119179758: LOW QUALITY PROTEIN: fatty acyl-CoA reductase 1-like [K13356; EC 1.2.1.84]
- 119179768: LOW QUALITY PROTEIN: fatty acyl-CoA reductase 1-like [K13356; EC 1.2.1.84]
- 119179780: putative fatty acyl-CoA reductase CG5065 [K13356; EC 1.2.1.84]
- 119169815: mevalonate kinase-like [K00869; EC 2.7.1.36]
- Pmvk (119165858): phosphomevalonate kinase-like [K13273; EC 2.7.4.2]
- 119163173: D-amino-acid oxidase-like [K00273; EC 1.4.3.3]
- 119177257: D-aspartate oxidase-like isoform X1 [K00272; EC 1.4.3.1]
- 119181344: isocitrate dehydrogenase [NADP] cytoplasmic-like [K00031; EC 1.1.1.42]
- 119174901: isocitrate dehydrogenase [NADP] cytoplasmic-like [K00031; EC 1.1.1.42]
- 119178233: isocitrate dehydrogenase [NADP] cytoplasmic-like [K00031; EC 1.1.1.42]
- 119168347: isocitrate dehydrogenase [NADP] cytoplasmic-like [K00031; EC 1.1.1.42]
- 119169577: lysine-specific histone demethylase 1A-like [K00308; EC 1.5.3.13]
- Hmgcl (119169103): hydroxymethylglutaryl-CoA lyase, mitochondrial-like isoform X1 [K01640; EC 4.1.3.4]
- 119179936: hydroxyacid oxidase 1-like [K11517; EC 1.1.3.15]
- 119180312: hydroxyacid oxidase 2-like isoform X1 [K11517; EC 1.1.3.15]
- 119170787: LOW QUALITY PROTEIN: hydroxyacid oxidase 1-like [K11517; EC 1.1.3.15]
- 119186108: peroxisomal (S)-2-hydroxy-acid oxidase GLO5-like [K11517; EC 1.1.3.15]
- 119187728: peroxisomal (S)-2-hydroxy-acid oxidase-like [K11517; EC 1.1.3.15]
- 119163120: peroxisomal (S)-2-hydroxy-acid oxidase GLO3-like isoform X1 [K11517; EC 1.1.3.15]
- 119163121: hydroxyacid oxidase 1-like [K11517; EC 1.1.3.15]
- 119164668: hydroxyacid oxidase 1-like [K11517; EC 1.1.3.15]
- 119164669: hydroxyacid oxidase 1-like [K11517; EC 1.1.3.15]
- 119179158: hydroxyacid oxidase 1-like [K11517; EC 1.1.3.15]
- 119168590: hydroxyacid oxidase 1-like [K11517; EC 1.1.3.15]
- 119179424: (S)-2-hydroxy-acid oxidase GLO2-like [K11517; EC 1.1.3.15]
- 119179425: peroxisomal (S)-2-hydroxy-acid oxidase GLO3-like [K11517; EC 1.1.3.15]
- 119179704: peroxisomal (S)-2-hydroxy-acid oxidase GLO5-like [K11517; EC 1.1.3.15]
- Cat (119164326): catalase-like isoform X1 [K03781; EC 1.11.1.6]
- 119180731: superoxide dismutase [Cu-Zn]-like [K04565; EC 1.15.1.1]
- 119161046: superoxide dismutase [Cu-Zn]-like [K04565; EC 1.15.1.1]
- 119161048: superoxide dismutase [Cu-Zn]-like [K04565; EC 1.15.1.1]
- 119161049: superoxide dismutase [Cu-Zn]-like [K04565; EC 1.15.1.1]
- Sod1 (119174801): superoxide dismutase [Cu-Zn]-like [K04565; EC 1.15.1.1]
- 119175023: superoxide dismutase [Cu-Zn]-like [K04565; EC 1.15.1.1]
- 119175024: superoxide dismutase [Cu-Zn]-like [K04565; EC 1.15.1.1]
- Sod2 (119174064): superoxide dismutase [Mn], mitochondrial-like [K04564; EC 1.15.1.1]
- 119180569: peroxiredoxin 1-like [K13279; EC 1.11.1.24]
- 119180343: glutathione S-transferase kappa 1-like [K13299; EC 2.5.1.18]
- Dhrs4 (119180208): dehydrogenase/reductase SDR family member 4-like [K11147; EC 1.1.-.-]

The pathway described above: Peroxisome - Rhipicephalus microplus (southern cattle tick)
KEGG pathway rmp04146
Class: Cellular Processes > Transport and catabolism

Peroxisomes are essential organelles that play a key role in redox signalling and lipid homeostasis. They contribute to many crucial metabolic processes such as fatty acid oxidation, biosynthesis of ether lipids and free radical detoxification. The biogenesis of peroxisomes starts with the early peroxins PEX3, PEX16 and PEX19 and proceeds via several steps. The import of membrane proteins into peroxisomes needs PEX19 for recognition, targeting and insertion via docking at PEX3. Matrix proteins in the cytosol are recognized by peroxisomal targeting signals (PTS) and transported to the docking complex at the peroxisomal membrane. Peroxisomes' deficiencies lead to severe and often fatal inherited peroxisomal disorders (PD). PDs are usually classified in two groups. The first group is disorders of peroxisome biogenesis which include Zellweger syndrome, and the second group is single peroxisomal enzyme deficiencies.
